Cell cycle organisation > mitosis and meiosis > meiotic recombination > meiotic crossover > class II interference-insensitive crossover pathway > MUS81-independent pathway > meiotic crossover formation factor (FANCD2)
Ceratophyllum demersum, MapMan bin assignment (PLAZA 5.0)

Identifier: 13.3.5.5.2.2.2
Parent bin: Cell cycle organisation > mitosis and meiosis > meiotic recombination > meiotic crossover > class II interference-insensitive crossover pathway > MUS81-independent pathway

Genes assigned to this bin (1):
- CDE07G1176
